One subsystem of EMBL GEMs Pseudospirillum japonicum DSM 7165, a genome-scale metabolic model of Pseudospirillum japonicum DSM 7165: 32 reactions and 38 genes.
The model file names no subsystems; reactions are grouped by the subsystem or pathway that their identifiers have in BiGG, VMH, KEGG or MetaCyc, so a group may be only a fragment of its pathway.

1. 2 Phosphoglycolate transport inout via proton symport
   H+ [extracellular space] + 2-Phosphoglycolate [extracellular space] <=> 2-Phosphoglycolate [cytosol] + H+ [cytosol]

2. 4-hydroxy-L-threonine transport
   4-Hydroxy-L-threonine [extracellular space] <=> 4-Hydroxy-L-threonine [periplasm]
   Genes: WP_093308391.1

3. Citrate transport in via Ni complex
   Citrate [extracellular space] + H+ [extracellular space] + Nickel [extracellular space] => Citrate [cytosol] + H+ [cytosol] + Nickel [cytosol]

4. Cobalt (Co+2) transport via diffusion (extracellular to cytoplasm)
   Co2+ [cytosol] <=> Co2+ [extracellular space]
   Genes: WP_093311614.1

5. L cystine transport via ABC system
   ATP [cytosol] + H2O [cytosol] + L-Cystathionine [extracellular space] => ADP [cytosol] + L-Cystathionine [cytosol] + H+ [cytosol] + Phosphate [cytosol]

6. D-alanine transport via proton symport
   D-Alanine [extracellular space] + H+ [extracellular space] <=> D-Alanine [cytosol] + H+ [cytosol]
   Genes: WP_093308078.1

7. D-serine transport via proton symport
   H+ [extracellular space] + D-Serine [extracellular space] <=> H+ [cytosol] + D-Serine [cytosol]
   Genes: WP_093308078.1

8. Iron (II) transport via ABC system
   ATP [cytosol] + H2O [cytosol] + Fe2+ [extracellular space] => ADP [cytosol] + Fe2+ [cytosol] + H+ [cytosol] + Phosphate [cytosol]
   Genes: WP_093310264.1

9. D-fructose transport via PEP:Pyr PTS
   Phosphoenolpyruvate [cytosol] + D-Fructose [extracellular space] => D-Fructose 1-phosphate [cytosol] + Pyruvate [cytosol]
   Genes: WP_093308356.1

10. Glucose 1 phosphate transport via phosphate antiport
   2 Phosphate [cytosol] + D-Glucose 1-phosphate [extracellular space] => D-Glucose 1-phosphate [cytosol] + 2 Phosphate [extracellular space]

11. Glycine betaine transport via proton symport, reversible
   Glycine betaine [extracellular space] + H+ [extracellular space] <=> Glycine betaine [cytosol] + H+ [cytosol]
   Genes: WP_093308669.1

12. Hexadecanoate transport via proton symport
   H+ [periplasm] + Hexadecanoate (n-C16:0) [periplasm] => H+ [cytosol] + Hexadecanoate (n-C16:0) [cytosol]
   Genes: WP_093308347.1

13. L isoleucine reversible transport via proton symport
   H+ [extracellular space] + L-Isoleucine [extracellular space] <=> H+ [cytosol] + L-Isoleucine [cytosol]
   Genes: WP_093310794.1 and WP_093310797.1

14. Potassium transport via uniport (facilitated diffusion)
   Potassium [extracellular space] => Potassium [cytosol]
   Genes: WP_093311919.1

15. L leucine reversible transport via proton symport
   H+ [extracellular space] + L-Leucine [extracellular space] <=> H+ [cytosol] + L-Leucine [cytosol]
   Genes: WP_093310794.1 and WP_093310797.1

16. L lysine transport out via proton antiport reversible
   L-Lysine [cytosol] + H+ [extracellular space] => H+ [cytosol] + L-Lysine [extracellular space]
   Genes: WP_093309285.1

17. Magnesium transport in/out via permease (no H+)
   Magnesium [extracellular space] => Magnesium [cytosol]
   Genes: WP_093308282.1 or WP_093311614.1

18. Manganese transport via ABC system, EC 3.6.3.35
   ATP [cytosol] + H2O [cytosol] + Mn2+ [extracellular space] => ADP [cytosol] + H+ [cytosol] + Mn2+ [cytosol] + Phosphate [cytosol]
   Genes: WP_093309481.1 and WP_093309483.1 and WP_093309485.1

19. NADH: quinone oxidoreductas, NQR-type
   4 H+ [cytosol] + Sodium [cytosol] + Nicotinamide adenine dinucleotide - reduced [cytosol] + Ubiquinone-8 [cytosol] => Nicotinamide adenine dinucleotide [cytosol] + Ubiquinol-8 [cytosol] + 3 H+ [periplasm] + Sodium [periplasm]
   Genes: WP_093307852.1 and WP_093307854.1 and WP_093307856.1 and WP_093307858.1 and WP_093307860.1 and WP_093307862.1

20. Ammonia ireversible transport (periplasm)
   H+ [periplasm] + Ammonium [periplasm] => H+ [cytosol] + Ammonium [cytosol]
   Genes: WP_093308381.1 or WP_093310001.1

21. Octadecanoate transport via proton symport
   H+ [periplasm] + Octadecanoate (n-C18:0) [periplasm] => H+ [cytosol] + Octadecanoate (n-C18:0) [cytosol]
   Genes: WP_093312274.1

22. Octadecenoate transport via proton symport
   H+ [periplasm] + Octadecenoate (n-C18:1) [periplasm] => H+ [cytosol] + Octadecenoate (n-C18:1) [cytosol]
   Genes: WP_093312274.1

23. Phosphate transport in/out via three Na+ symporter
   3 Sodium [extracellular space] + Phosphate [extracellular space] => 3 Sodium [cytosol] + Phosphate [cytosol]
   Genes: WP_093309370.1

24. Putrescine transport via ABC system, EC 3.6.3.31
   ATP [cytosol] + H2O [cytosol] + Putrescine [extracellular space] => ADP [cytosol] + H+ [cytosol] + Phosphate [cytosol] + Putrescine [cytosol]
   Genes: WP_093307708.1 and WP_093307710.1 and WP_093307713.1 and WP_093307715.1

25. Ferredoxin:NAD oxidoreductase ( 2 protons traslocation)
   3 H+ [cytosol] + Nicotinamide adenine dinucleotide [cytosol] + Ferredoxin (reduced form 4:2) [cytosol] => Nicotinamide adenine dinucleotide - reduced [cytosol] + 2 H+ [extracellular space] + Ferredoxin (oxidized form 4:2) [cytosol]
   Genes: WP_093307829.1 and WP_093307831.1 and WP_093307833.1 and WP_093307836.1 and WP_093307838.1 and WP_093307840.1

26. Sulfate transport in via proton symport
   H+ [extracellular space] + Sulfate [extracellular space] => H+ [cytosol] + Sulfate [cytosol]
   Genes: WP_093310444.1 or WP_093312374.1

27. Spermidine transport via ABC system, EC 3.6.3.31
   ATP [cytosol] + H2O [cytosol] + Spermidine [extracellular space] => ADP [cytosol] + H+ [cytosol] + Phosphate [cytosol] + Spermidine [cytosol]
   Genes: WP_093307708.1 and WP_093307710.1 and WP_093307713.1 and WP_093307715.1

28. Sulfur diffusion
   Sulfur [extracellular space] <=> Sulfur [cytosol]
   Genes: none (spontaneous)

29. Thymine transport inout via proton symport
   H+ [extracellular space] + Thymine [extracellular space] <=> H+ [cytosol] + Thymine [cytosol]

30. Uracil transport in via proton symport
   H+ [extracellular space] + Uracil [extracellular space] => H+ [cytosol] + Uracil [cytosol]
   Genes: WP_093310716.1

31. L valine reversible transport via proton symport
   H+ [extracellular space] + L-Valine [extracellular space] <=> H+ [cytosol] + L-Valine [cytosol]
   Genes: WP_093310794.1 and WP_093310797.1

32. Zinc transport via ABC system, EC 3.6.3.5
   ATP [cytosol] + H2O [cytosol] + Zinc [extracellular space] => ADP [cytosol] + H+ [cytosol] + Phosphate [cytosol] + Zinc [cytosol]
   Genes: WP_093309481.1 and WP_093309483.1 and WP_093309485.1

Genes: WP_093308391.1, WP_093311614.1, WP_093308078.1, WP_093310264.1, WP_093308356.1, WP_093308669.1, WP_093308347.1, WP_093310794.1, WP_093310797.1, WP_093311919.1, WP_093309285.1, WP_093308282.1, WP_093309481.1, WP_093309483.1, WP_093309485.1, WP_093307852.1, WP_093307854.1, WP_093307856.1, WP_093307858.1, WP_093307860.1, WP_093307862.1, WP_093308381.1, WP_093310001.1, WP_093312274.1, WP_093309370.1, WP_093307708.1, WP_093307710.1, WP_093307713.1, WP_093307715.1, WP_093307829.1, WP_093307831.1, WP_093307833.1, WP_093307836.1, WP_093307838.1, WP_093307840.1, WP_093310444.1, WP_093312374.1, WP_093310716.1

Subsystem: Transport